MapMan bin: RNA processing > organelle machinery > ribonuclease activities > exoribonuclease (ERIL)
Species: Oryza alta
Database: MapMan bin assignment (PLAZA 5.0)
Identifier: 16.11.1.6
Parent bin: RNA processing > organelle machinery > ribonuclease activities

Genes assigned to this bin (2):
- GWHGAZTO038769
- GWHGAZTO087442
